Organism: Magnolia biondii
Source: MapMan bin assignment (PLAZA 5.0)

Genes assigned to this bin (1):
- MBI04_g03358_MAGBIO

MapMan bin: Redox homeostasis > enzymatic reactive oxygen scavenging > superoxide dismutase activities > iron superoxide dismutase (FSD)
Identifier: 10.2.1.1
Parent bin: Redox homeostasis > enzymatic reactive oxygen scavenging > superoxide dismutase activities
